Pathway: alpha-Linolenic acid metabolism - Candidatus Nitrotoga arctica
KEGG pathway narc00592
Organism: Candidatus Nitrotoga arctica (Prokaryotes > Bacteria > Betaproteobacteria > Nitrotoga)
Genes are placed on KEGG's reference pathway by orthology. The organism may not use every step.
Class: Metabolism > Lipid metabolism

Reactions:
3-Oxo-OPC8-CoA => OPC6-CoA. OPC6-CoA + Acetyl-CoA <=> CoA + 3-Oxo-OPC8-CoA (R07891, EC 2.3.1.16). Catalysed by acetyl-CoA acyltransferase: paaJ (NTG6680_1249).
3-Oxo-OPC6-CoA => OPC4-CoA. OPC4-CoA + Acetyl-CoA <=> CoA + 3-Oxo-OPC6-CoA (R07895, EC 2.3.1.16). Catalysed by acetyl-CoA acyltransferase: paaJ.
3-Oxo-OPC4-CoA => (+)-7-Isojasmonic acid CoA. (+)-7-Isojasmonic acid CoA + Acetyl-CoA <=> CoA + 3-Oxo-OPC4-CoA (R07899, EC 2.3.1.16). Catalysed by acetyl-CoA acyltransferase: paaJ.
